CTP biosynthesis via salvage pathway in Mergibacter septicus

Class: Pyrimidine metabolism. Proteins placed by automatic annotation (unreviewed entries).

Sub-pathway: CTP from cytidine
Step 1 of 3: uridine/cytidine kinase (EC 2.7.1.48). Genes: udk (CEP48_02330, A0A8E3MCU3)
  cytidine + ATP = CMP + ADP + H(+) [RHEA:24674]
  uridine + ATP = UMP + ADP + H(+) [RHEA:16825]
